Organism: Brachypodium distachyon
Source: MapMan bin assignment (PLAZA 5.0)

Genes assigned to this bin (2):
- LOC100825203 (succinate dehydrogenase subunit 4, mitochondrial)
- LOC100846386 (succinate dehydrogenase subunit 4, mitochondrial)

MapMan bin: Cellular respiration > tricarboxylic acid cycle > succinate dehydrogenase complex > components > membrane-anchor component SDH4
Identifier: 2.3.6.1.4
Parent bin: Cellular respiration > tricarboxylic acid cycle > succinate dehydrogenase complex > components
